Protein biosynthesis > ribosome biogenesis > small ribosomal subunit (SSU) > SSU proteome > component RPS8
Fragaria vesca, MapMan bin assignment (PLAZA 5.0)

Identifier: 17.1.3.1.9
Parent bin: Protein biosynthesis > ribosome biogenesis > small ribosomal subunit (SSU) > SSU proteome

Genes assigned to this bin (3):
- FvH4_2g18130
- FvH4_3g23820
- FvH4_3g23850
